Mariniplasma_anaerobium (FreilichLab/Supplementary_methanogenesis): Fatty acid biosynthesis
Organism: Mariniplasma anaerobium
11 reactions and 3 genes.
The model file names no subsystems; reactions are grouped by the subsystem or pathway that their identifiers have in BiGG, VMH, KEGG or MetaCyc, so a group may be only a fragment of its pathway.

- CoA + hexadecanoyl-acp <=> Palmitoyl-CoA + ACP in the cytosol_0. Acyl carrier protein acetyltransferase, encoded by fig_6666666_941704_peg_1191.
- Malonyl-CoA + ACP <=> CoA + Malonyl-acyl-carrierprotein- in the cytosol_0. Malonyl CoA acyl carrier protein S malonyltransferase (EC 2.3.1.39, 2.3.1.85, 2.3.1.86), encoded by fig_6666666_941704_peg_1191.
- Malonyl-acyl-carrierprotein- + Decanoyl-ACP + H+ => 3-oxododecanoyl-acp + CO2 + ACP in the cytosol_0. Decanoyl acyl carrier protein malonyl acyl carrier protein C acyltransferase decarboxylating (EC 2.3.1.179, 2.3.1.180, 2.3.1.41), encoded by fig_6666666_941704_peg_1193 and fig_6666666_941704_peg_1189.
- Acetyl-CoA + ACP <=> CoA + Acetyl-ACP in the cytosol_0. acetyl-CoA:[acyl-carrier-protein] S-acetyltransferase (EC 2.3.1.179, 2.3.1.180, 2.3.1.38), encoded by fig_6666666_941704_peg_1193 and fig_6666666_941704_peg_1189.
- Malonyl-acyl-carrierprotein- + Acetyl-ACP + H+ => Acetoacetyl-ACP + CO2 + ACP in the cytosol_0. Acyl acyl carrier protein malonyl acyl carrier protein C acyltransferase decarboxylating (EC 2.3.1.179, 2.3.1.180, 2.3.1.41), encoded by fig_6666666_941704_peg_1193 and fig_6666666_941704_peg_1189.
- Malonyl-acyl-carrierprotein- + H+ + Dodecanoyl-ACP => 3-oxotetradecanoyl-acp + CO2 + ACP in the cytosol_0. dodecanoyl acyl carrier protein malonyl acyl carrier protein C acyltransferase decarboxylating (EC 2.3.1.179, 2.3.1.180, 2.3.1.41), encoded by fig_6666666_941704_peg_1193 and fig_6666666_941704_peg_1189.
- 3-oxotetradecanoyl-acp + H+ + NADPH => NADP + HMA in the cytosol_0. 3R 3 Hydroxytetradecanoyl acyl carrier protein NADP plus oxidoreductase (EC 1.1.1.100, 2.3.1.85, 2.3.1.86), no gene assigned.
- Malonyl-acyl-carrierprotein- + H+ + Octanoyl-ACP => 3-oxodecanoyl-acp + CO2 + ACP in the cytosol_0. Octanoyl acyl carrier protein malonyl acyl carrier protein C acyltransferase decarboxylating (EC 2.3.1.179, 2.3.1.180, 2.3.1.41), encoded by fig_6666666_941704_peg_1193 and fig_6666666_941704_peg_1189.
- Malonyl-acyl-carrierprotein- + Hexanoyl-ACP + H+ => 3-oxooctanoyl-acp + CO2 + ACP in the cytosol_0. hexanoyl acyl carrier protein malonyl acyl carrier protein C acyltransferase decarboxylating (EC 2.3.1.179, 2.3.1.180, 2.3.1.41), encoded by fig_6666666_941704_peg_1193 and fig_6666666_941704_peg_1189.
- Malonyl-acyl-carrierprotein- + H+ + Butyryl-ACP => 3-Oxohexanoyl-[acp] + CO2 + ACP in the cytosol_0. butyryl acyl carrier protein malonyl acyl carrier protein C acyltransferase decarboxylating (EC 2.3.1.179, 2.3.1.180, 2.3.1.41), encoded by fig_6666666_941704_peg_1193 and fig_6666666_941704_peg_1189.
- Myristoyl-ACP + Malonyl-acyl-carrierprotein- + H+ => 3-oxohexadecanoyl-acp + CO2 + ACP in the cytosol_0. Tetradecanoyl acyl carrier protein malonyl acyl carrier protein C acyltransferase decarboxylating (EC 2.3.1.179, 2.3.1.180, 2.3.1.41), encoded by fig_6666666_941704_peg_1193 and fig_6666666_941704_peg_1189.